Organism: Ursus maritimus. Proteins placed by automatic annotation (unreviewed entries).

Sub-pathway: (S)-dihydroorotate from bicarbonate
Step 2 of 3: aspartate carbamoyltransferase (EC 2.1.3.2); carbamoyl-phosphate synthase (glutamine-hydrolyzing) (EC 6.3.5.5); dihydroorotase (EC 3.5.2.3); carbamoyl-phosphate synthase (ammonia) (EC 6.3.4.16); glutaminase (EC 3.5.1.2). Genes: LOC103671649 (A0A8M1F680)
  carbamoyl phosphate + L-aspartate = N-carbamoyl-L-aspartate + phosphate + H(+) [RHEA:20013]
  hydrogencarbonate + L-glutamine + 2 ATP + H2O = carbamoyl phosphate + L-glutamate + 2 ADP + phosphate + 2 H(+) [RHEA:18633]
  (S)-dihydroorotate + H2O = N-carbamoyl-L-aspartate + H(+) [RHEA:24296]
  hydrogencarbonate + NH4(+) + 2 ATP = carbamoyl phosphate + 2 ADP + phosphate + 2 H(+) [RHEA:18029]
  L-glutamine + H2O = L-glutamate + NH4(+) [RHEA:15889]

Sub-pathway: orotate from (S)-dihydroorotate (quinone route)
Step 1 of 1: dihydroorotate dehydrogenase (quinone) (EC 1.3.5.2). Genes: DHODH (A0A384D0K7)
  (S)-dihydroorotate + a quinone = orotate + a quinol [RHEA:30187]

Sub-pathway: UMP from orotate
Step 2 of 2: orotidine-5'-phosphate decarboxylase (EC 4.1.1.23); orotate phosphoribosyltransferase (EC 2.4.2.10). Genes: UMPS (A0A384DH64)
  orotidine 5'-phosphate + H(+) = UMP + CO2 [RHEA:11596]
  orotidine 5'-phosphate + diphosphate = orotate + 5-phospho-alpha-D-ribose 1-diphosphate [RHEA:10380]

Pathway: UMP biosynthesis via de novo pathway (pyrimidine metabolism) in Ursus maritimus.
